Organism: Antricoccus suffuscus. Proteins placed by automatic annotation (unreviewed entries).

Sub-pathway: IMP from hypoxanthine
Step 1 of 1: hypoxanthine phosphoribosyltransferase (EC 2.4.2.8). Genes: CLV47_103220 (A0A2T1A3I5)
  IMP + diphosphate = hypoxanthine + 5-phospho-alpha-D-ribose 1-diphosphate [RHEA:17973]
  GMP + diphosphate = guanine + 5-phospho-alpha-D-ribose 1-diphosphate [RHEA:25424]

Pathway: IMP biosynthesis via salvage pathway (purine metabolism) in Antricoccus suffuscus.
